Organism: Cardamine hirsuta
Source: MapMan bin assignment (PLAZA 5.0)

Genes assigned to this bin (1):
- CARHR193100

MapMan bin: External stimuli response > symbiont > symbiosis signalling pathway > transcription factor (ERN1)
Identifier: 26.10.1.7
Parent bin: External stimuli response > symbiont > symbiosis signalling pathway
